Organism: Inhella inkyongensis. Proteins placed by automatic annotation (unreviewed entries).

Sub-pathway: (R)-lactate from methylglyoxal
Step 2 of 2: hydroxyacylglutathione hydrolase (EC 3.1.2.6). Genes: gloB (HNQ51_001078, A0A840S0J7)
  an S-(2-hydroxyacyl)glutathione + H2O = a 2-hydroxy carboxylate + glutathione + H(+) [RHEA:21864]

Pathway: methylglyoxal degradation (secondary metabolite metabolism) in Inhella inkyongensis.
